CDP-diacylglycerol biosynthesis in Sphingobium quisquiliarum P25

Class: Phospholipid metabolism. Proteins placed by automatic annotation (unreviewed entries).

Sub-pathway: CDP-diacylglycerol from sn-glycerol 3-phosphate
Step 3 of 3: phosphatidate cytidylyltransferase (EC 2.7.7.41). Genes: L288_05990 (T0II36)
  a 1,2-diacyl-sn-glycero-3-phosphate + CTP + H(+) = a CDP-1,2-diacyl-sn-glycerol + diphosphate [RHEA:16229]
